MapMan bin: Protein biosynthesis > ribosome biogenesis > large ribosomal subunit (LSU) > LSU proteome > component RPL15
Species: Solanum tuberosum
Database: MapMan bin assignment (PLAZA 5.0)
Identifier: 17.1.2.1.16
Parent bin: Protein biosynthesis > ribosome biogenesis > large ribosomal subunit (LSU) > LSU proteome

Genes assigned to this bin (3):
- LOC102577484 (60S ribosomal protein L15)
- LOC102593045 (60S ribosomal protein L15)
- LOC102595510 (60S ribosomal protein L15-like)
